phaeogem Laminaria digitata MALE: crotonyl-CoA/ethylmalonyl-CoA/hydroxybutyryl-CoA cycle (engineered)
Organism: Laminaria digitata
7 reactions and 18 genes.

1. L-Malate glyoxylate-lyase (CoA-acetylating)
   acetyl-CoA + H2O + glyoxylate -> H+ + (S)-malate + CoA  (cytosol)
   Genes: (L_digitata_M_contig6798_1_1) or (L_digitata_M_contig67269_2_1) or (L_digitata_M_contig127274_2_1) or (L_digitata_M_contig126348_1_1) or (L_digitata_M_contig115559_1_1)

2. RXN-18384
   acryloyl-CoA + CO2 + NADPH -> (R)-methylmalonyl-CoA + NADP+  (cytosol)
   Genes: L_digitata_M_contig128445_1_1

3. (R)-2-Methyl-3-oxopropanoyl-CoA CoA-carbonylmutase
   (R)-methylmalonyl-CoA <-> succinyl-CoA  (cytosol)
   Genes: (L_digitata_M_contig58775_1_1 and L_digitata_M_contig83087_2_1 and L_digitata_M_contig96710_1_1 and L_digitata_M_contig128473_1_1 and L_digitata_M_contig89982_1_1 and L_digitata_M_contig28103_1_1 and L_digitata_M_contig113897_1_1 and L_digitata_M_contig115930_1_1) or (L_digitata_M_contig58775_1_1 and L_digitata_M_contig128473_1_1 and L_digitata_M_contig89982_1_1 and L_digitata_M_contig28103_1_1 and L_digitata_M_contig113897_1_1 and L_digitata_M_contig115930_1_1) or (L_digitata_M_contig83087_2_1 and L_digitata_M_contig96710_1_1) or (L_digitata_M_contig128473_1_1)

4. 4-hydroxybutyryl-CoA dehydratase
   4-hydroxybutanoyl-CoA -> crotonyl-CoA + H2O  (cytosol)
   Genes: (L_digitata_M_contig92878_2_1) or (L_digitata_M_contig55657_3_1) or (L_digitata_M_contig139215_1_1)

5. (2S)-ethylmalonyl-CoA:NADP+ oxidoreductase (decarboxylating)
   crotonyl-CoA + CO2 + NADPH -> (2S)-ethylmalonyl-CoA + NADP+  (cytosol)
   Genes: L_digitata_M_contig128445_1_1

6. (2R)-ethylmalonyl-CoA CoA-carbonylmutase
   (2R)-ethylmalonyl-CoA -> (2S)-methylsuccinyl-CoA  (cytosol)
   Genes: (L_digitata_M_contig89982_1_1) or (L_digitata_M_contig58775_1_1)

7. RXN-8960
   (2R,3S)-β-methylmalyl-CoA <-> 2-methylfumaryl-CoA + H2O  (cytosol)
   Genes: L_digitata_M_contig114924_1_1

Genes: L_digitata_M_contig6798_1_1, L_digitata_M_contig67269_2_1, L_digitata_M_contig127274_2_1, L_digitata_M_contig126348_1_1, L_digitata_M_contig115559_1_1, L_digitata_M_contig58775_1_1, L_digitata_M_contig83087_2_1, L_digitata_M_contig96710_1_1, L_digitata_M_contig128473_1_1, L_digitata_M_contig89982_1_1, L_digitata_M_contig28103_1_1, L_digitata_M_contig113897_1_1, L_digitata_M_contig115930_1_1, L_digitata_M_contig128445_1_1, L_digitata_M_contig92878_2_1, L_digitata_M_contig55657_3_1, L_digitata_M_contig139215_1_1, L_digitata_M_contig114924_1_1